Carbohydrate metabolism > gluconeogenesis > phosphoenolpyruvate carboxykinase
Erigeron canadensis, MapMan bin assignment (PLAZA 5.0)

Identifier: 3.10.1
Parent bin: Carbohydrate metabolism > gluconeogenesis

Genes assigned to this bin (2):
- ECA238G3215
- ECA246G3564
